L-arginine biosynthesis in Jimgerdemannia flammicorona

Class: Amino-acid biosynthesis. Proteins placed by automatic annotation (unreviewed entries).

Sub-pathway: N(2)-acetyl-L-ornithine from L-glutamate
Step 1 of 4: amino-acid N-acetyltransferase (EC 2.3.1.1). Genes: BC936DRAFT_145134 (A0A433DAV3), BC938DRAFT_479993 (A0A433QJM7)
  L-glutamate + acetyl-CoA = N-acetyl-L-glutamate + CoA + H(+) [RHEA:24292]
Step 1 of 4: amino-acid N-acetyltransferase (EC 2.3.1.1); glutamate N-acetyltransferase (EC 2.3.1.35). Genes: BC936DRAFT_141579 (A0A433DNL0), BC938DRAFT_476096 (A0A433QQX3)
  L-glutamate + acetyl-CoA = N-acetyl-L-glutamate + CoA + H(+) [RHEA:24292]
  N(2)-acetyl-L-ornithine + L-glutamate = N-acetyl-L-glutamate + L-ornithine [RHEA:15349]

Not placed at a step:
Other members. Genes: BC936DRAFT_144489 (A0A432ZXZ3), BC936DRAFT_141909 (A0A433A1E6), BC938DRAFT_474762 (A0A433Q1M5), BC938DRAFT_482736 (A0A433QDE6), BC938DRAFT_479711 (A0A433QKB5)
